Menaquinone biosynthesis in Desulfomicrobium orale DSM 12838

Class: Quinol/quinone metabolism. Proteins placed by automatic annotation (unreviewed entries).

Sub-pathway: menaquinol from 1,4-dihydroxy-2-naphthoate
Step 2 of 2: demethylmenaquinone methyltransferase (EC 2.1.1.163). Genes: menG (AXF15_03665, A0A0X8JNY8)
  a 2-demethylmenaquinol + S-adenosyl-L-methionine = a menaquinol + S-adenosyl-L-homocysteine + H(+) [RHEA:42640]

Not placed at a step:
Member: futalosine hydrolase (EC 3.2.2.26). Genes: mqnB (AXF15_03675, A0A120KMW4)
  futalosine + H2O = dehypoxanthine futalosine + hypoxanthine [RHEA:25904]
Member: aminodeoxyfutalosine synthase (EC 2.5.1.120). Genes: mqnE (AXF15_03590, A0A109W5L8)
  3-[(1-carboxyvinyl)-oxy]benzoate + S-adenosyl-L-methionine + H2O = 6-amino-6-deoxyfutalosine + hydrogencarbonate + L-methionine + H(+) [RHEA:33075]
Member: cyclic dehypoxanthinyl futalosine synthase (EC 1.21.98.1). Genes: mqnC (AXF15_12845, A0A109W6Q4)
  dehypoxanthine futalosine + S-adenosyl-L-methionine = cyclic dehypoxanthinylfutalosinate + 5'-deoxyadenosine + L-methionine + H(+) [RHEA:33083]
Member: 5,8-dihydroxy-2-naphthoate synthase (EC 4.1.99.29). Genes: mqnD (AXF15_03680, A0A0X8JNY6)
  cyclic dehypoxanthinylfutalosinate = 1,4-dihydroxy-6-naphthoate + dihydroxyacetone [RHEA:33087]
Member: chorismate dehydratase (EC 4.2.1.151). Genes: mqnA (AXF15_09645, A0A109W6B0)
  chorismate = 3-[(1-carboxyvinyl)-oxy]benzoate + H2O [RHEA:40051]
